Isopentenyl diphosphate biosynthesis via DXP pathway in Pseudoduganella namucuonensis

Class: Isoprenoid biosynthesis. Proteins placed by automatic annotation (unreviewed entries).

Sub-pathway: isopentenyl diphosphate from 1-deoxy-D-xylulose 5-phosphate
Step 1 of 6: 1-deoxy-D-xylulose-5-phosphate reductoisomerase (EC 1.1.1.267). Genes: dxr (SAMN05216552_10509, A0A1I7M2R8)
  2-C-methyl-D-erythritol 4-phosphate + NADP(+) = 1-deoxy-D-xylulose 5-phosphate + NADPH + H(+) [RHEA:13717]
Step 2 of 6: 2-C-methyl-D-erythritol 4-phosphate cytidylyltransferase (EC 2.7.7.60). Genes: ispD (SAMN05216552_101289, A0A1I7JNJ0)
  2-C-methyl-D-erythritol 4-phosphate + CTP + H(+) = 4-CDP-2-C-methyl-D-erythritol + diphosphate [RHEA:13429]
Step 3 of 6: 4-(cytidine 5'-diphospho)-2-C-methyl-D-erythritol kinase (EC 2.7.1.148). Genes: ispE (SAMN05216552_101696, A0A1I7KE22)
  4-CDP-2-C-methyl-D-erythritol + ATP = 4-CDP-2-C-methyl-D-erythritol 2-phosphate + ADP + H(+) [RHEA:18437]
Step 4 of 6: 2-C-methyl-D-erythritol 2,4-cyclodiphosphate synthase (EC 4.6.1.12). Genes: ispF (SAMN05216552_101288, A0A1I7JND5)
  4-CDP-2-C-methyl-D-erythritol 2-phosphate = 2-C-methyl-D-erythritol 2,4-cyclic diphosphate + CMP [RHEA:23864]
Step 5 of 6: (E)-4-hydroxy-3-methylbut-2-enyl-diphosphate synthase (flavodoxin) (EC 1.17.7.3). Genes: ispG (SAMN05216552_102641, A0A1I7LBD0)
  (2E)-4-hydroxy-3-methylbut-2-enyl diphosphate + oxidized [flavodoxin] + H2O + 2 H(+) = 2-C-methyl-D-erythritol 2,4-cyclic diphosphate + reduced [flavodoxin] [RHEA:43604]
Step 6 of 6: 4-hydroxy-3-methylbut-2-enyl diphosphate reductase (EC 1.17.7.4). Genes: ispH (SAMN05216552_103516, A0A1I7LQV7)
  dimethylallyl diphosphate + 2 oxidized [2Fe-2S]-[ferredoxin] + H2O = (2E)-4-hydroxy-3-methylbut-2-enyl diphosphate + 2 reduced [2Fe-2S]-[ferredoxin] + 2 H(+) [RHEA:24825]
  isopentenyl diphosphate + 2 oxidized [2Fe-2S]-[ferredoxin] + H2O = (2E)-4-hydroxy-3-methylbut-2-enyl diphosphate + 2 reduced [2Fe-2S]-[ferredoxin] + 2 H(+) [RHEA:24488]
